L-lysine biosynthesis via DAP pathway in Thiorhodovibrio frisius

Class: Amino-acid biosynthesis. Proteins placed by automatic annotation (unreviewed entries).

Sub-pathway: (S)-tetrahydrodipicolinate from L-aspartate
Step 1 of 4: aspartate kinase (EC 2.7.2.4). Genes: Thi970DRAFT_01211 (H8YYL4)
  L-aspartate + ATP = 4-phospho-L-aspartate + ADP [RHEA:23776]
Step 2 of 4: aspartate-semialdehyde dehydrogenase (EC 1.2.1.11). Genes: Thi970DRAFT_04973 (H8Z8P6)
  L-aspartate 4-semialdehyde + phosphate + NADP(+) = 4-phospho-L-aspartate + NADPH + H(+) [RHEA:24284]
Step 3 of 4: 4-hydroxy-tetrahydrodipicolinate synthase (EC 4.3.3.7). Genes: dapA (Thi970DRAFT_00868, H8YXN6)
  L-aspartate 4-semialdehyde + pyruvate = (2S,4S)-4-hydroxy-2,3,4,5-tetrahydrodipicolinate + H2O + H(+) [RHEA:34171]
Step 4 of 4: 4-hydroxy-tetrahydrodipicolinate reductase (EC 1.17.1.8). Genes: dapB (Thi970DRAFT_00982, H8YXZ6)
  (S)-2,3,4,5-tetrahydrodipicolinate + NADP(+) + H2O = (2S,4S)-4-hydroxy-2,3,4,5-tetrahydrodipicolinate + NADPH + H(+) [RHEA:35331]
  (S)-2,3,4,5-tetrahydrodipicolinate + NAD(+) + H2O = (2S,4S)-4-hydroxy-2,3,4,5-tetrahydrodipicolinate + NADH + H(+) [RHEA:35323]

Sub-pathway: LL-2,6-diaminopimelate from (S)-tetrahydrodipicolinate (succinylase route)
Step 1 of 3: 2,3,4,5-tetrahydropyridine-2,6-dicarboxylate N-succinyltransferase (EC 2.3.1.117). Genes: dapD (Thi970DRAFT_03832, H8Z4F2)
  (S)-2,3,4,5-tetrahydrodipicolinate + succinyl-CoA + H2O = (S)-2-succinylamino-6-oxoheptanedioate + CoA [RHEA:17325]
Step 3 of 3: succinyl-diaminopimelate desuccinylase (EC 3.5.1.18). Genes: dapE (Thi970DRAFT_03831, H8Z4F1)
  N-succinyl-(2S,6S)-2,6-diaminopimelate + H2O = (2S,6S)-2,6-diaminopimelate + succinate [RHEA:22608]

Sub-pathway: DL-2,6-diaminopimelate from LL-2,6-diaminopimelate
Step 1 of 1: diaminopimelate epimerase (EC 5.1.1.7). Genes: dapF (Thi970DRAFT_00894, H8YXR2)
  (2S,6S)-2,6-diaminopimelate = meso-2,6-diaminopimelate [RHEA:15393]

Sub-pathway: L-lysine from DL-2,6-diaminopimelate
Step 1 of 1: diaminopimelate decarboxylase (EC 4.1.1.20). Genes: lysA (Thi970DRAFT_00896, H8YXR4)
  meso-2,6-diaminopimelate + H(+) = L-lysine + CO2 [RHEA:15101]
